A KEGG organism pathway
Organism: Pontibacillus sp. HMF3514 (Prokaryotes > Bacteria > Bacilli > Pontibacillus)
Derived from the reference map by orthology, which does not show that the pathway is active here.

## Reaction sequence 1 (genes listed for only part of it)
(1) Acetyl-CoA <=> Acetoacetyl-CoA. 2 Acetyl-CoA <=> CoA + Acetoacetyl-CoA (R00238, EC 2.3.1.9). Catalysed by acetyl-CoA C-acetyltransferase: GS400_05540, GS400_18345.
(2) Acetoacetyl-CoA + Acetyl-CoA => (S)-3-Hydroxy-3-methylglutaryl-CoA. Reaction R01978. No gene is listed for this step.
(3) (S)-3-Hydroxy-3-methylglutaryl-CoA => Acetoacetate + Acetyl-CoA. (S)-3-Hydroxy-3-methylglutaryl-CoA <=> Acetyl-CoA + Acetoacetate (R01360, EC 4.1.3.4). Catalysed by hydroxymethylglutaryl-CoA lyase: GS400_09930.
(4) Acetoacetate <=> (R)-3-Hydroxybutanoate. (R)-3-Hydroxybutanoate + NAD+ <=> Acetoacetate + NADH + H+ (R01361, EC 1.1.1.30). Catalysed by 3-hydroxybutyrate dehydrogenase: GS400_19620.
(5) From the product of step 3: Acetoacetate => Acetone. Reaction R01366. No gene is listed for this step.

## Further reactions
  Succinate semialdehyde => Succinate. Succinate semialdehyde + NAD+ + H2O <=> Succinate + NADH + H+ (R00713, EC 1.2.1.16). Catalysed by succinate-semialdehyde dehydrogenase / glutarate-semialdehyde dehydrogenase: GS400_17590.
  Succinate semialdehyde => Succinate. Succinate semialdehyde + NADP+ + H2O <=> Succinate + NADPH + H+ (R00714, EC 1.2.1.16, 1.2.1.79). Catalysed by succinate-semialdehyde dehydrogenase / glutarate-semialdehyde dehydrogenase: GS400_17590.
  Acetoacetate <=> Acetoacetyl-CoA. Succinyl-CoA + Acetoacetate <=> Succinate + Acetoacetyl-CoA (R00410, EC 2.8.3.5). Catalysed by 3-oxoacid CoA-transferase subunit A: GS400_19630; 3-oxoacid CoA-transferase subunit B: GS400_19625.
  Succinate <=> Fumarate. Quinone + Succinate <=> Hydroquinone + Fumarate (R02164, EC 1.3.5.1). Catalysed by succinate dehydrogenase flavoprotein subunit: sdhA (GS400_14655); succinate dehydrogenase iron-sulfur subunit: sdhB (GS400_14650); succinate dehydrogenase cytochrome b subunit: GS400_14660.
  (R)-Malate <=> Pyruvate. (R)-Malate + NAD+ <=> Pyruvate + CO2 + NADH + H+ (R00215, EC 1.1.1.83). Catalysed by tartrate dehydrogenase/decarboxylase / D-malate dehydrogenase: GS400_06645.
  Pyruvate => Acetyl-CoA. Acetyl-CoA + Formate <=> CoA + Pyruvate (R00212, EC 2.3.1.54). Catalysed by formate C-acetyltransferase: pflB (GS400_02190).
  Pyruvate => (S)-2-Acetolactate. (S)-2-Acetolactate + CO2 <=> 2 Pyruvate (R00226, EC 2.2.1.6). Catalysed by acetolactate synthase I/II/III large subunit: ilvB (GS400_03540), GS400_06925, GS400_17535, GS400_18600; acetolactate synthase I/III small subunit: ilvN (GS400_03545).
  Pyruvate => Acetyl-CoA. 2 Reduced ferredoxin + Acetyl-CoA + CO2 + 2 H+ <=> 2 Oxidized ferredoxin + Pyruvate + CoA (R01196, EC 1.2.7.11). Catalysed by 2-oxoglutarate/2-oxoacid ferredoxin oxidoreductase subunit alpha: GS400_09580; 2-oxoglutarate/2-oxoacid ferredoxin oxidoreductase subunit beta: GS400_09585.
  Butanoyl-CoA <=> Butanoylphosphate. Butanoyl-CoA + Orthophosphate <=> CoA + Butanoylphosphate (R01174, EC 2.3.1.19). Catalysed by phosphate butyryltransferase: yqiS (GS400_13055).
  Butanoyl-CoA => Crotonoyl-CoA. Butanoyl-CoA + FAD <=> FADH2 + Crotonoyl-CoA (R01175, EC 1.3.8.1). Catalysed by butyryl-CoA dehydrogenase: GS400_18330.
  Butanoic acid <=> Butanoylphosphate. ATP + Butanoic acid <=> ADP + Butanoylphosphate (R01688, EC 2.7.2.7). Catalysed by butyrate kinase: GS400_13045.
  Crotonoyl-CoA <=> (S)-3-Hydroxybutanoyl-CoA. (S)-3-Hydroxybutanoyl-CoA <=> Crotonoyl-CoA + H2O (R03026, EC 4.2.1.150, 4.2.1.17). Catalysed by enoyl-CoA hydratase: GS400_12180; short-chain-enoyl-CoA hydratase: GS400_09935, GS400_12160.
  (S)-3-Hydroxybutanoyl-CoA <=> Acetoacetyl-CoA. (S)-3-Hydroxybutanoyl-CoA + NAD+ <=> Acetoacetyl-CoA + NADH + H+ (R01975, EC 1.1.1.35). Catalysed by 3-hydroxyacyl-CoA dehydrogenase: GS400_16120.
  (S)-3-Hydroxybutanoyl-CoA <=> Acetoacetyl-CoA. (S)-3-Hydroxybutanoyl-CoA + NADP+ <=> Acetoacetyl-CoA + NADPH + H+ (R01976, EC 1.1.1.157). Catalysed by 3-hydroxybutyryl-CoA dehydrogenase: GS400_04260, GS400_12170, GS400_18340.
  (R)-3-Hydroxybutanoyl-CoA <=> Crotonoyl-CoA. (R)-3-Hydroxybutanoyl-CoA <=> Crotonoyl-CoA + H2O (R03027, EC 4.2.1.55). Catalysed by 3-hydroxybutyryl-CoA dehydratase: GS400_14885.

The pathway described above: Butanoate metabolism - Pontibacillus sp. HMF3514
KEGG pathway pof00650
Class: Metabolism > Carbohydrate metabolism
